Path2Models BMID000000140345: Fructose and mannose metabolism
Organism: Meleagris gallopavo
17 reactions and 23 genes.
The model assigns no subsystems; reactions are grouped by the KEGG pathway of their KEGG reaction, so a group may be only a fragment of its pathway. Arrows are two-way because the pipeline did not curate directions.

1. D-fructose-1,6-bisphosphate D-glyceraldehyde-3-phosphate-lyase (glycerone-phosphate-forming) (MNXR2184_i), EC 4.1.2.13
   D-fructofuranose 1,6-bisphosphate(4-) <=> D-glyceraldehyde 3-phosphate + glycerone phosphate  (intracellular)
   Genes: ALDOB or ALDOC

2. D-glyceraldehyde-3-phosphate aldose-ketose-isomerase (MNXR5115_i), EC 5.3.1.1
   glycerone phosphate <=> D-glyceraldehyde 3-phosphate  (intracellular)
   Genes: TPI1

3. D-Fructose 1-phosphate D-glyceraldehyde-3-phosphate-lyase (MNXR2185_i), EC 4.1.2.13
   D-glyceraldehyde + glycerone phosphate <=> D-fructofuranose 1-phosphate(2-)  (intracellular)
   Genes: ALDOB or ALDOC

4. ATP:D-fructose-6-phosphate 1-phosphotransferase (MNXR39694_i), EC 2.7.1.11
   H(+) + D-fructofuranose 1,6-bisphosphate(4-) + ADP <=> ATP + beta-D-fructofuranose 6-phosphate(2-)  (intracellular)
   Genes: PFKL or PFKP or LOC100546836 or LOC100546989

5. D-Fructose-1,6-bisphosphate 1-phosphohydrolase (MNXR39683_i), EC 3.1.3.11
   H2O + D-fructofuranose 1,6-bisphosphate(4-) <=> beta-D-fructofuranose 6-phosphate(2-) + phosphate  (intracellular)
   Genes: LOC100546836 or LOC100546989 or PFKL or PFKP

6. ATP:D-fructose 6-phosphotransferase (MNXR35952_i), EC 2.7.1.1, 2.7.1.4
   H(+) + ADP + beta-D-fructofuranose 6-phosphate(2-) <=> beta-D-fructofuranose + ATP  (intracellular)
   Genes: HK3 or LOC100541867 or HK2

7. D-Glucitol:NAD+ 2-oxidoreductase (MNXR55906_i), EC 1.1.1.12, 1.1.1.14, 1.1.1.15, 1.1.1.9
   H(+) + NADH(2-) + beta-D-fructofuranose <=> D-glucitol + NAD(+)  (intracellular)
   Genes: SORD

8. D-Glucitol:NADP+ 1-oxidoreductase (MNXR14891_i), EC 1.1.1.21
   H(+) + NADPH + alpha-D-glucose <=> D-glucitol + NADP(+)  (intracellular)
   Genes: LOC100545668

9. GDP-L-fucose:NADP+ 4-oxidoreductase (3,5-epimerizing) (MNXR2597_i), EC 1.1.1.271
   H(+) + GDP-4-dehydro-6-deoxy-alpha-D-mannose(2-) + NADPH <=> GDP-beta-L-fucose(2-) + NADP(+)  (intracellular)
   Genes: GFUS

10. D-Fructose 2-phosphate phosphatase (MNXR59198_i), EC 3.1.3.-
   H2O + beta-D-fructofuranose 2-phosphate(2-) <=> beta-D-fructofuranose + phosphate  (intracellular)
   Genes: MTMR6 or MTMR7

11. beta-D-fructose-2,6-bisphosphate 2-phosphohydrolase (MNXR35756_i), EC 3.1.3.25, 3.1.3.46
   H2O + beta-D-fructofuranose 2,6-bisphosphate(4-) <=> beta-D-fructofuranose 6-phosphate(2-) + phosphate  (intracellular)
   Genes: LOC100541523 or PFKFB2 or PFKFB3 or TIGAR

12. GDP-mannose 4,6-hydro-lyase (GDP-4-dehydro-6-deoxy-D-mannose-forming) (MNXR2783_i), EC 4.2.1.47
   H2O + GDP-4-dehydro-6-deoxy-alpha-D-mannose(2-) <=> GDP-alpha-D-mannose  (intracellular)
   Genes: GMDS

13. GTP:alpha-D-mannose-1-phosphate guanylyltransferase (MNXR3412_i), EC 2.7.7.13
   H(+) + GTP + alpha-D-mannose 1-phosphate(2-) <=> diphosphate(3-) + GDP-alpha-D-mannose  (intracellular)
   Genes: GMPPB

14. GDP:D-mannose-1-phosphate guanylyltransferase (MNXR55693_i), EC 2.7.7.22
   H(+) + GDP-alpha-D-mannose + phosphate <=> H(+) + GDP(2-) + alpha-D-mannose 1-phosphate(2-)  (intracellular)
   Genes: GMPPB

15. D-mannose 6-phosphate 1,6-phosphomutase (MNXR4351_i), EC 5.4.2.8
   alpha-D-mannose 1-phosphate(2-) <=> D-mannopyranose 6-phosphate(2-)  (intracellular)
   Genes: PMM1 or PMM2

16. ATP:D-mannose 6-phosphotransferase (MNXR2949_i), EC 2.7.1.1, 2.7.1.7
   H(+) + D-mannopyranose 6-phosphate(2-) + ADP <=> D-mannopyranose + ATP  (intracellular)
   Genes: HK3 or LOC100541867 or HK2

17. Protein-N(pai)-phosphohistidine:sugar N(pai)-phosphotransferase (MNXR15097_i), EC 2.7.1.69
   2 H(+) + D-mannopyranose 6-phosphate(2-) + Protein histidine <=> D-mannopyranose + Protein N(pi)-phospho-L-histidine  (intracellular)
   Genes: HK3 or LOC100541867 or HK2

Genes: ALDOB, ALDOC, TPI1, PFKL, PFKP, LOC100546836, LOC100546989, LOC100545668, SORD, MTMR6, MTMR7, HK3, LOC100541867, HK2, LOC100541523, PFKFB2, PFKFB3, TIGAR, PMM1, PMM2, GFUS, GMDS, GMPPB